Quorum sensing - Kalymmatonema gypsitolerans
KEGG pathway scys02024
Organism: Kalymmatonema gypsitolerans (Prokaryotes > Bacteria > Cyanobacteriota > Kalymmatonema)
Genes are placed on KEGG's reference pathway by orthology. The organism may not use every step.
Only part of this genome's gene assignments is listed here.
Class: Cellular Processes > Cellular community - prokaryotes

Genes:
  NIES4073_05680: 3-deoxy-7-phosphoheptulonate synthase [K01626; EC 2.5.1.54]
  NIES4073_46320: anthranilate synthase component I [K01657; EC 4.1.3.27]
  NIES4073_54730: anthranilate synthase component II [K01658; EC 4.1.3.27]
  NIES4073_27820: long-chain-fatty-acid---CoA ligase [K01897; EC 6.2.1.3]
  NIES4073_58010: long-chain-fatty-acid---CoA ligase [K01897; EC 6.2.1.3]
  NIES4073_61070: extracellular solute-binding protein [K02055]
  secA (NIES4073_10690): preprotein translocase subunit SecA [K03070; EC 7.4.2.8]
  NIES4073_62640: hypothetical protein [K03217]
  NIES4073_58510: diaminohydroxyphosphoribosylaminopyrimidine deaminase / 5-amino-6-(5-phosphoribosylamino)uracil reductase [K11752; EC 3.5.4.26, 1.1.1.193]
  NIES4073_29110: protease [K14645; EC 3.4.21.-]
  NIES4073_43340: peptidase S8\/S53 [K14645; EC 3.4.21.-]
  NIES4073_12120: type 11 methyltransferase [K20331; EC 2.1.1.349]
